Translation factors in Methanospirillum hungatei JF-1

Genome GCF_000013445.1 (Euryarchaeota); 14 of 21 orthologous groups present.

- SUI1, Translation initiation factor 1 (eIF-1/SUI1) (COG0023): MHUN_RS15220 (WP_011449856.1, 101 aa)
- Efp, Translation elongation factor P (EF-P)/translation initiation factor 5A (eIF-5A) (COG0231): MHUN_RS04725 (WP_011447933.1, 127 aa)
- InfA, Translation initiation factor IF-1 (COG0361): MHUN_RS10065 (WP_083758451.1, 103 aa), MHUN_RS15515 (WP_048068109.1, 109 aa)
- FusA, Translation elongation factor EF-G, a GTPase (COG0480): MHUN_RS14765 (WP_011449774.1, 731 aa)
- InfB, Translation initiation factor IF-2, a GTPase (COG0532): MHUN_RS12970 (WP_011449447.1, 604 aa)
- SUI2, Translation initiation factor 2, alpha subunit (eIF-2alpha) (COG1093): MHUN_RS05900 (WP_011448155.1, 264 aa)
- GCD2, Translation initiation factor 2B subunit, eIF-2B alpha/beta/delta family (COG1184): MHUN_RS12045 (WP_011449277.1, 318 aa)
- eRF1, Peptide chain release factor 1 (eRF1) (COG1503): MHUN_RS14805 (WP_011449782.1, 423 aa)
- GCD7, Translation initiation factor 2, beta subunit (eIF-2beta)/eIF-5 N-terminal domain (COG1601): MHUN_RS12140 (WP_011449297.1, 203 aa)
- TIF6, Translation initiation factor 6 (eIF-6) (COG1976): MHUN_RS15760 (WP_011449958.1, 221 aa)
- EFB1, Translation elongation factor EF-1beta (COG2092): MHUN_RS12200 (WP_011449306.1, 85 aa)
- SelB, Selenocysteine-specific translation elongation factor SelB (COG3276): MHUN_RS11955 (WP_011449259.1, 319 aa)
- TEF1, Translation elongation factor EF-1alpha (GTPase) (COG5256): MHUN_RS08320 (WP_011448588.1, 425 aa)
- GCD11, Translation initiation factor 2, gamma subunit (eIF-2gamma, GTPase) (COG5257): MHUN_RS14960 (WP_011449806.1, 411 aa)
Not found in this genome: TufA (COG0050), Pth (COG0193), PrfA (COG0216), Tsf (COG0264), InfC (COG0290), PrfB (COG1186), PrfC (COG4108)
